# Vancomycin resistance - Micromonospora aurantiaca
KEGG pathway mau01502
Organism: Micromonospora aurantiaca (Prokaryotes > Bacteria > Actinomycetota > Micromonospora)
Genes are placed on KEGG's reference pathway by orthology. The organism may not use every step.
Class: Human Diseases > Drug resistance: antimicrobial

Genes:
  Micau_3391: D-Ala-D-Ala dipeptidase [K08641; EC 3.4.13.22]
  Micau_6289: D-alanine/D-alanine ligase [K01921; EC 6.3.2.4]
  Micau_0980: D-alanine/D-alanine ligase [K01921; EC 6.3.2.4]
  Micau_1344: D-alanine/D-alanine ligase [K01921; EC 6.3.2.4]
  Micau_5449: alanine racemase [K01775; EC 5.1.1.1]
  Micau_4476: UDP-N-acetylmuramoylalanyl-D-glutamyl-2,6-diaminopimelate/D-alanyl-D-alanyl ligase [K01929; EC 6.3.2.10]
  Micau_1927: phospho-N-acetylmuramoyl-pentapeptide-transferase [K01000; EC 2.7.8.13]
  Micau_4475: phospho-N-acetylmuramoyl-pentapeptide-transferase [K01000; EC 2.7.8.13]
  Micau_4473: UDP-N-acetylglucosamine--N-acetylmuramyl-(pentapeptide) pyrophosphoryl-undecaprenol N-acetylglucosamine transferase [K02563; EC 2.4.1.227]
  Micau_2832: Endonuclease/exonuclease/phosphatase [K18353]
